Phytoene biosynthesis in Corynebacterium halotolerans YIM 70093 = DSM 44683

Class: Carotenoid biosynthesis. Proteins placed by automatic annotation (unreviewed entries).

Other members. Genes: A605_03515 (M1MVG0)
